Phosphatidylethanolamine biosynthesis in Syntrophothermus lipocalidus DSM 12680

Class: Phospholipid metabolism. Proteins placed by automatic annotation (unreviewed entries).

Sub-pathway: phosphatidylethanolamine from CDP-diacylglycerol
Step 2 of 2: phosphatidylserine decarboxylase (EC 4.1.1.65). Genes: psd (Slip_1095, D7CMD8)
  a 1,2-diacyl-sn-glycero-3-phospho-L-serine + H(+) = a 1,2-diacyl-sn-glycero-3-phosphoethanolamine + CO2 [RHEA:20828]
